Selenocysteinyl-tRNA(Sec) biosynthesis in Rodentibacter ratti

Class: Aminoacyl-tRNA biosynthesis. Proteins placed by automatic annotation (unreviewed entries).

Sub-pathway: L-seryl-tRNA(Sec) from L-serine and tRNA(Sec)
Step 1 of 1: serine--tRNA ligase (EC 6.1.1.11). Genes: serS (BKG92_00500, A0A1V3L4C3)
  tRNA(Ser) + L-serine + ATP = L-seryl-tRNA(Ser) + AMP + diphosphate + H(+) [RHEA:12292]
  tRNA(Sec) + L-serine + ATP = L-seryl-tRNA(Sec) + AMP + diphosphate + H(+) [RHEA:42580]

Sub-pathway: selenocysteinyl-tRNA(Sec) from L-seryl-tRNA(Sec) (bacterial route)
Step 1 of 1: L-seryl-tRNA(Sec) selenium transferase (EC 2.9.1.1). Genes: selA (BKG92_06285, A0A1V3KY81)
  L-seryl-tRNA(Sec) + selenophosphate + H(+) = L-selenocysteinyl-tRNA(Sec) + phosphate [RHEA:22728]
